Lysine metabolism in Nosocomiicoccus massiliensis NP2
Subsystem of AGORA2 Nosocomiicoccus massiliensis NP2, a genome-scale metabolic model of Nosocomiicoccus massiliensis NP2, version 2.01. It holds 4 reactions and 3 genes.
Reactions are grouped by the subsystem they have in other AGORA2 strains.

reaction | equation | compartment | EC | gene rule | PMID
N-acetyl-L,L-diaminopimelate deacetylase | H2O + N6-Acetyl-LL-2,6-diaminoheptanedioate ⇌ LL-2,6-Diaminoheptanedioate + Acetate | cytoplasm | 3.5.1.47 | TJ68_RS02880 | -
L-2-Amino-6-oxopimelate conversion to 2,3,4,5-Tetrahydrodipicolinate (spontaneous) | L-2-Amino-6-oxopimelate → H2O + H+ + 2,3,4,5-Tetrahydrodipicolinate | cytoplasm | - | - | -
lysine decarboxylase | H+ + L-lysine → 1,5-Diaminopentane + CO2 | cytoplasm | 4.1.1.18 | TJ68_RS00480 | -
succinyldiaminopimelate transaminase | 2-Oxoglutarate + N-Succinyl-LL-2,6-diaminoheptanedioate ⇌ L-glutamate + N-Succinyl-2-L-amino-6-oxoheptanedioate | cytoplasm | 2.6.1.17 | TJ68_RS02505 | -

Genes: TJ68_RS02880, TJ68_RS00480, TJ68_RS02505